Pathway: Folate biosynthesis - Acanthamoeba castellanii
KEGG pathway acan00790
Organism: Acanthamoeba castellanii (Eukaryotes > Protists > Amoebozoa > Acanthamoeba)
Derived from the reference map by orthology, which does not show that the pathway is active here.
Class: Metabolism > Metabolism of cofactors and vitamins

[Tetrahydrofolate biosynthesis, GTP => THF (module M00126, partly present)]
1) GTP => Formamidopyrimidine nucleoside triphosphate. GTP + H2O <=> Formamidopyrimidine nucleoside triphosphate (R00428, EC 3.5.4.16). Catalysed by GTP cyclohydrolase IA: ACA1_028540, ACA1_104230.
2) Formamidopyrimidine nucleoside triphosphate => 2,5-Diaminopyrimidine nucleoside triphosphate. Formamidopyrimidine nucleoside triphosphate + H2O <=> 2,5-Diaminopyrimidine nucleoside triphosphate + Formate (R05046, EC 3.5.4.16). Catalysed by GTP cyclohydrolase IA: ACA1_028540, ACA1_104230.
3) 2,5-Diaminopyrimidine nucleoside triphosphate <=> 2,5-Diamino-6-(5'-triphosphoryl-3',4'-trihydroxy-2'-oxopentyl)-amino-4-oxopyrimidine (R05048, EC 3.5.4.16). Catalysed by GTP cyclohydrolase IA: ACA1_028540, ACA1_104230.
4) 2,5-Diamino-6-(5'-triphosphoryl-3',4'-trihydroxy-2'-oxopentyl)-amino-4-oxopyrimidine => 7,8-Dihydroneopterin 3'-triphosphate. 7,8-Dihydroneopterin 3'-triphosphate + H2O <=> 2,5-Diamino-6-(5'-triphosphoryl-3',4'-trihydroxy-2'-oxopentyl)-amino-4-oxopyrimidine (R04639, EC 3.5.4.16). Catalysed by GTP cyclohydrolase IA: ACA1_028540, ACA1_104230.
5) 7,8-Dihydroneopterin 3'-triphosphate => Dihydroneopterin phosphate. Reaction R04638. No gene is listed for this step.
6) Dihydroneopterin phosphate => 7,8-Dihydroneopterin. Reaction R04621. No gene is listed for this step.
* Alternative to steps 5-6: 7,8-Dihydroneopterin 3'-triphosphate => 7,8-Dihydroneopterin. 7,8-Dihydroneopterin 3'-triphosphate + 3 H2O <=> 7,8-Dihydroneopterin + 3 Orthophosphate (R04620, EC 3.1.3.1). Catalysed by alkaline phosphatase: ACA1_194910, ACA1_373910; alkaline phosphatase D: ACA1_097100, ACA1_182990.
7) 7,8-Dihydroneopterin => 6-(Hydroxymethyl)-7,8-dihydropterin. Reaction R03504. No gene is listed for this step.
8) 6-(Hydroxymethyl)-7,8-dihydropterin => 6-Hydroxymethyl-7,8-dihydropterin diphosphate. Reaction R03503. No gene is listed for this step.
9) From the product of step 7: 6-(Hydroxymethyl)-7,8-dihydropterin => Dihydropteroate. Reaction R03066. No gene is listed for this step.
10) From the product of step 8: 6-Hydroxymethyl-7,8-dihydropterin diphosphate => Dihydropteroate. Reaction R03067. No gene is listed for this step.
11) Dihydropteroate => Dihydrofolate. ATP + Dihydropteroate + L-Glutamate <=> ADP + Orthophosphate + Dihydrofolate (R02237, EC 6.3.2.17). Catalysed by folylpolyglutamate synthase: ACA1_067430, ACA1_067590, ACA1_367420.
12) Dihydrofolate <=> Tetrahydrofolate. Tetrahydrofolate + NAD+ <=> Dihydrofolate + NADH + H+ (R00936, EC 1.5.1.3). Catalysed by dihydrofolate reductase / thymidylate synthase: ACA1_199730. Alternatively: Tetrahydrofolate + NADP+ <=> Dihydrofolate + NADPH + H+ (R00939, EC 1.5.1.3). Catalysed by dihydrofolate reductase / thymidylate synthase: ACA1_199730.

[Further reactions]
* GTP => 2,5-Diamino-6-(5-phospho-D-ribosylamino)pyrimidin-4(3H)-one. GTP + 4 H2O <=> Formate + 2,5-Diamino-6-(5-phospho-D-ribosylamino)pyrimidin-4(3H)-one + 2 Orthophosphate (R00425, EC 3.5.4.25). Catalysed by 3,4-dihydroxy 2-butanone 4-phosphate synthase / GTP cyclohydrolase II: ACA1_371310.
* 7,8-Dihydroneopterin 3'-triphosphate => 6-Carboxy-5,6,7,8-tetrahydropterin. 7,8-Dihydroneopterin 3'-triphosphate + H2O <=> 6-Carboxy-5,6,7,8-tetrahydropterin + Acetaldehyde + Triphosphate (R09959, EC 4.1.2.50). Catalysed by 6-pyruvoyltetrahydropterin/6-carboxytetrahydropterin synthase: ACA1_071710.
* 7,8-Dihydroneopterin 3'-triphosphate => 6-Pyruvoyltetrahydropterin. 7,8-Dihydroneopterin 3'-triphosphate <=> 6-Pyruvoyltetrahydropterin + Triphosphate (R04286, EC 4.2.3.12). Catalysed by 6-pyruvoyltetrahydropterin/6-carboxytetrahydropterin synthase: ACA1_071710.
* Molybdopterin => Adenylated molybdopterin. ATP + Molybdopterin <=> Diphosphate + Adenylated molybdopterin (R09726, EC 2.7.7.75). Catalysed by gephyrin: ACA1_113920.
* Adenylated molybdopterin => Molybdoenzyme molybdenum cofactor. Adenylated molybdopterin + Molybdate <=> Molybdoenzyme molybdenum cofactor + AMP + H2O (R09735, EC 2.10.1.1). Catalysed by gephyrin: ACA1_113920.
* Dihydrofolate <=> Folate. Dihydrofolate + NAD+ <=> Folate + NADH + H+ (R02235, EC 1.5.1.3). Catalysed by dihydrofolate reductase / thymidylate synthase: ACA1_199730.
* Folate => Tetrahydrofolate. Tetrahydrofolate + 2 NAD+ <=> Folate + 2 NADH + 2 H+ (R00937, EC 1.5.1.3). Catalysed by dihydrofolate reductase / thymidylate synthase: ACA1_199730.
* Tetrahydrofolate <=> THF-L-glutamate. ATP + Tetrahydrofolate + L-Glutamate <=> ADP + Orthophosphate + THF-L-glutamate (R00942, EC 6.3.2.17). Catalysed by folylpolyglutamate synthase: ACA1_067430, ACA1_067590, ACA1_367420.
* Folate => Tetrahydrofolate. Tetrahydrofolate + 2 NADP+ <=> Folate + 2 NADPH + 2 H+ (R00940, EC 1.5.1.3). Catalysed by dihydrofolate reductase / thymidylate synthase: ACA1_199730.
* Dihydrofolate <=> Folate. Dihydrofolate + NADP+ <=> Folate + NADPH + H+ (R02236, EC 1.5.1.3). Catalysed by dihydrofolate reductase / thymidylate synthase: ACA1_199730.
* 6-Pyruvoyltetrahydropterin => 6-Lactoyl-5,6,7,8-tetrahydropterin. 6-Lactoyl-5,6,7,8-tetrahydropterin + NADP+ <=> 6-Pyruvoyltetrahydropterin + NADPH + H+ (R04285, EC 1.1.1.184). Catalysed by carbonyl reductase 1: ACA1_172860, ACA1_172870, ACA1_362920.
* Tetrahydrobiopterin => 4a-Hydroxytetrahydrobiopterin. L-Phenylalanine + Tetrahydrobiopterin + Oxygen <=> L-Tyrosine + 4a-Hydroxytetrahydrobiopterin (R07211, EC 1.14.16.1). Catalysed by phenylalanine-4-hydroxylase: ACA1_051550.
* 4a-Hydroxytetrahydrobiopterin => Dihydrobiopterin. 4a-Hydroxytetrahydrobiopterin <=> Dihydrobiopterin + H2O (R04734, EC 4.2.1.96). Catalysed by 4a-hydroxytetrahydrobiopterin dehydratase: ACA1_153650.
* Dihydrobiopterin <=> Tetrahydrobiopterin. Dihydrobiopterin + NADH + H+ <=> Tetrahydrobiopterin + NAD+ (R01793, EC 1.5.1.34). Catalysed by dihydropteridine reductase: ACA1_177370.
* Dihydrobiopterin <=> Tetrahydrobiopterin. Dihydrobiopterin + NADPH + H+ <=> Tetrahydrobiopterin + NADP+ (R01794, EC 1.5.1.34). Catalysed by dihydropteridine reductase: ACA1_177370.
* Sepiapterin => 7,8-Dihydrobiopterin. 7,8-Dihydrobiopterin + NADP+ <=> Sepiapterin + NADPH + H+ (R02975, EC 1.1.1.184). Catalysed by carbonyl reductase 1: ACA1_172860, ACA1_172870, ACA1_362920.
* Molybdoenzyme molybdenum cofactor => Thio-molybdenum cofactor. Molybdoenzyme molybdenum cofactor + L-Cysteine + Reduced acceptor + H+ <=> Thio-molybdenum cofactor + L-Alanine + H2O + Acceptor (R11583, EC 2.8.1.9). Catalysed by molybdenum cofactor sulfurtransferase: ACA1_241830, ACA1_263000, ACA1_263020.
* THF-polyglutamate <=> THF-polyglutamate. ATP + THF-polyglutamate(n) + L-Glutamate <=> ADP + Orthophosphate + THF-polyglutamate(n+1) (R04241, EC 6.3.2.17). Catalysed by folylpolyglutamate synthase: ACA1_067430, ACA1_067590, ACA1_367420.
* THF-polyglutamate => Tetrahydrofolate. THF-polyglutamate + (n-1) H2O <=> Tetrahydrofolate + (n-1) L-Glutamate (R04242, EC 3.4.19.9). Catalysed by gamma-glutamyl hydrolase: ACA1_266910, ACA1_267110, ACA1_305550.
